Path2Models BMID000000140829: Fatty acid elongation
Organism: Borrelia garinii (strain PBi)
2 reactions and 3 genes.
The model assigns no subsystems; reactions are grouped by the KEGG pathway of their KEGG reaction, so a group may be only a fragment of its pathway. Arrows are two-way because the pipeline did not curate directions.

reaction | equation | compartment | EC | gene rule | PMID
butanoyl-CoA:acetyl-CoA C-butanoyltransferase | CoA + 3-oxohexanoyl-CoA <-> acetyl-CoA(4-) + butanoyl-CoA | intracellular | 2.3.1.155, 2.3.1.16, 2.3.1.9 | BG_RS00530 [BG0110] | -
Palmitoyl-CoA hydrolase | H2O + palmitoyl-CoA <-> H(+) + palmitate + CoA | intracellular | 3.1.2.2, 3.1.2.22 | BG_RS00670 [BG0139] or BG_RS02950 [BG0606] | -

Genes: BG_RS00530, BG_RS00670, BG_RS02950